# Caffeine metabolism - Zalophus californianus (California sea lion)
KEGG pathway zca00232
Organism: Zalophus californianus (California sea lion) (Eukaryotes > Animals > Mammals > Carnivora)
Projected from a reference pathway through KEGG orthologs, so not all of it need apply to this organism.
Class: Metabolism > Biosynthesis of other secondary metabolites

Reactions
* Caffeine => 1,7-Dimethylxanthine. Caffeine + NADPH + Oxygen + H+ <=> 1,7-Dimethylxanthine + NADP+ + Formaldehyde + H2O (R07939, EC 1.14.14.1). Catalysed by cytochrome P450 family 1 subfamily A2: 113910367.
* 1-Methylxanthine => 1-Methyluric acid. 1-Methylxanthine + H2O + Oxygen <=> 1-Methyluric acid + Hydrogen peroxide (R07942, EC 1.17.3.2). Catalysed by xanthine dehydrogenase/oxidase: XDH (113937113).
* 1,3,7-Trimethyluric acid => 3,6,8-Trimethylallantoin. 1,3,7-Trimethyluric acid + Oxygen + 2 H2O <=> 3,6,8-Trimethylallantoin + CO2 + Hydrogen peroxide (R07981, EC 1.7.3.3). Catalysed by urate oxidase: 113935935.
* 1,7-Dimethylxanthine <=> 5-Acetylamino-6-formylamino-3-methyluracil (R07940, EC 2.3.1.5). Catalysed by arylamine N-acetyltransferase: 113924821, 118356728.
* 1,7-Dimethylxanthine <=> 1-Methylxanthine (R07943, EC 1.14.14.1). Catalysed by cytochrome P450 family 1 subfamily A2: 113910367.
* 1,7-Dimethylxanthine <=> 1,7-Dimethyluric acid (R07945, EC 1.14.14.1). Catalysed by cytochrome P450 family 1 subfamily A2: 113910367.
* 1,7-Dimethylxanthine => 1,7-Dimethyluric acid. 1,7-Dimethylxanthine + Oxygen + H2O <=> 1,7-Dimethyluric acid + Hydrogen peroxide (R07977, EC 1.17.3.2). Catalysed by xanthine dehydrogenase/oxidase: XDH.
* Theobromine => 3,7-Dimethyluric acid. Theobromine + H2O + Oxygen <=> 3,7-Dimethyluric acid + Hydrogen peroxide (R07978, EC 1.17.3.2). Catalysed by xanthine dehydrogenase/oxidase: XDH.
* 7-Methylxanthine => 7-Methyluric acid. 7-Methylxanthine + Oxygen + H2O <=> 7-Methyluric acid + Hydrogen peroxide (R07979, EC 1.17.3.2). Catalysed by xanthine dehydrogenase/oxidase: XDH.

Compounds on the reference map, across all species
Glyoxylate; Xanthine; Xanthosine; Theophylline; Theobromine; Caffeine; 1,7-Dimethylxanthine; 7-Methylxanthosine; 7-Methylxanthine; 7-Methyluric acid; 1,7-Dimethyluric acid; 3-Methylxanthine; 1-Methylxanthine; 1-Methyluric acid; 3,7-Dimethyluric acid; 1,3,7-Trimethyluric acid; 3,6,8-Trimethylallantoin; N-Methylurea; N,N'-Dimethylurea; 5-Acetylamino-6-formylamino-3-methyluracil; 5-Acetylamino-6-amino-3-methyluracil; 1,3,7-Trimethyl-5-hydroxyisourate

Related pathways
* Purine metabolism; Glyoxylate and dicarboxylate metabolism
